# Photosynthesis > photophosphorylation > photosystem II > PS-II complex > component PsbTn

Organism: Citrus clementina
Source: MapMan bin assignment (PLAZA 5.0)

Genes assigned to this bin (2):
- LOC18044887 (photosystem II 5 kDa protein, chloroplastic)
- LOC18052329 (photosystem II 5 kDa protein, chloroplastic)

Identifier: 1.1.1.2.10
Parent bin: Photosynthesis > photophosphorylation > photosystem II > PS-II complex
